EMBL GEMs Amphibacillus jilinensis Y1: Transport, Outer Membrane Porin
Organism: Amphibacillus jilinensis Y1
62 reactions and 2 genes.
The model file names no subsystems; reactions are grouped by the subsystem or pathway that their identifiers have in BiGG, VMH, KEGG or MetaCyc, so a group may be only a fragment of its pathway.

1. LalaDgluMdap (tripeptide) transport via diffusion (extracellular to periplasm) (3PEPTtex)
   L-alanine-D-glutamate-meso-2,6-diaminoheptanedioate [extracellular space] ⇌ L-alanine-D-glutamate-meso-2,6-diaminoheptanedioate [periplasm]

2. Acetate transport via diffusion (extracellular to periplasm) (ACtex)
   Acetate [extracellular space] ⇌ Acetate [periplasm]
   Genes: WP_017473438.1

3. L-alanine transport via diffusion (extracellular to periplasm) (ALAtex)
   L-Alanine [extracellular space] ⇌ L-Alanine [periplasm]

4. GlcNAc-anhMurNAc transport via diffusion (extracellular to periplasm) (ANHGMtex)
   N-Acetyl-D-glucosamine(anhydrous)N-Acetylmuramic acid [extracellular space] ⇌ N-Acetyl-D-glucosamine(anhydrous)N-Acetylmuramic acid [periplasm]

5. L-arabinose transport via diffusion (extracellular to periplasm) (ARBtex)
   L-Arabinose [extracellular space] ⇌ L-Arabinose [periplasm]

6. L-arginine transport via diffusion (extracellular to periplasm) (ARGtex)
   L-Arginine [extracellular space] ⇌ L-Arginine [periplasm]

7. Arsenite transport via diffusion (extracellular to periplasm) (ASO3tex)
   Arsenite [extracellular space] ⇌ Arsenite [periplasm]

8. L-aspartate transport via diffusion (extracellular to periplasm) (ASPtex)
   L-Aspartate [extracellular space] ⇌ L-Aspartate [periplasm]

9. Butyrate transport via diffusion (extracellular to periplasm) (BUTtex)
   Butyrate (n-C4:0) [extracellular space] ⇌ Butyrate (n-C4:0) [periplasm]
   Genes: WP_017473438.1

10. Calcium (Ca+2) transport via diffusion (extracellular to periplasm) (CA2tex), EC 3.6.3.8
   Calcium [extracellular space] ⇌ Calcium [periplasm]
   Genes: WP_017473438.1

11. Cadmium (Cd+2) transport via diffusion (extracellular to periplasm) (CD2tex)
   Cadmium [extracellular space] ⇌ Cadmium [periplasm]
   Genes: WP_017473438.1

12. Choline transport via diffusion (extracellular to periplasm) (CHLtex)
   Choline [extracellular space] ⇌ Choline [periplasm]

13. Cellobiose transport transport via diffusion extracellular to periplasm (CLBtex)
   Cellobiose [extracellular space] ⇌ Cellobiose [periplasm]
   Genes: WP_017471371.1

14. Cellobiose transport via permease (CLBtpp)
   Cellobiose [periplasm] → Cellobiose [cytosol]

15. Chloride (Cl-1) transport via diffusion (extracellular to periplasm) (CLtex)
   Chloride [extracellular space] ⇌ Chloride [periplasm]
   Genes: WP_017473438.1

16. CO2 transport via diffusion (extracellular to periplasm) (CO2tex)
   CO2 [extracellular space] ⇌ CO2 [periplasm]
   Genes: WP_017473438.1

17. Cobalt (Co+2) transport via diffusion (extracellular to periplasm) (COBALT2tex)
   Co2+ [extracellular space] ⇌ Co2+ [periplasm]
   Genes: WP_017473438.1

18. Copper (Cu+2) transport via diffusion (extracellular to periplasm) (CU2tex)
   Cu2+ [extracellular space] ⇌ Cu2+ [periplasm]
   Genes: WP_017473438.1

19. L-cysteine transport via diffusion (extracellular to periplasm) (CYStex)
   L-Cysteine [extracellular space] ⇌ L-Cysteine [periplasm]

20. D-Alanine transport via diffusion (extracellular to periplasm) (DALAtex)
   D-Alanine [extracellular space] ⇌ D-Alanine [periplasm]

21. D-arabinose transport via diffusion (extracellular to periplasm) (DARBtex)
   D Arabinose [extracellular space] ⇌ D Arabinose [periplasm]
   Genes: WP_017471371.1

22. Ethanol transport via diffusion (extracellular to periplasm) (ETOHtex)
   Ethanol [extracellular space] ⇌ Ethanol [periplasm]
   Genes: WP_017473438.1

23. Iron (II) transport via diffusion (extracellular to periplasm) (FE2tex)
   Fe2+ [extracellular space] ⇌ Fe2+ [periplasm]
   Genes: WP_017473438.1

24. Iron (III) transport via diffusion (extracellular to periplasm) (FE3tex)
   Fe3+ [extracellular space] ⇌ Fe3+ [periplasm]
   Genes: WP_017473438.1

25. Formate transport via diffusion (extracellular to periplasm) (FORtex)
   Formate [extracellular space] ⇌ Formate [periplasm]
   Genes: WP_017473438.1

26. D-galactose transport via diffusion (extracellular to periplasm) (GALtex)
   D-Galactose [extracellular space] ⇌ D-Galactose [periplasm]

27. D-galacturonate transport via diffusion (extracellular to periplasm) (GALURtex)
   D-Galacturonate [extracellular space] ⇌ D-Galacturonate [periplasm]
   Genes: WP_017473438.1

28. Glucose transport via diffusion (extracellular to periplasm) (GLCtex)
   D-Glucose [extracellular space] ⇌ D-Glucose [periplasm]

29. D-glucuronat transport via diffusion (extracellular to periplasm) (GLCURtex)
   D-Glucuronate [extracellular space] ⇌ D-Glucuronate [periplasm]
   Genes: WP_017473438.1

30. Glycerol transport via diffusion (extracellular to periplasm) (GLYCtex)
   Glycerol [extracellular space] ⇌ Glycerol [periplasm]
   Genes: WP_017473438.1

31. Glycine transport via diffusion (extracellular to periplasm) (GLYtex)
   Glycine [extracellular space] ⇌ Glycine [periplasm]

32. H2O transport via diffusion (extracellular to periplasm) (H2Otex)
   H2O [extracellular space] ⇌ H2O [periplasm]
   Genes: WP_017473438.1 (can also be spontaneous)

33. Hydrogen transport via diffusion (extracellular to periplasm) (H2tex)
   H2 [extracellular space] ⇌ H2 [periplasm]
   Genes: WP_017473438.1

34. Proton transport via diffusion (extracellular to periplasm) (Htex)
   H+ [extracellular space] ⇌ H+ [periplasm]
   Genes: WP_017473438.1

35. L-isoleucine transport via diffusion (extracellular to periplasm) (ILEtex)
   L-Isoleucine [extracellular space] ⇌ L-Isoleucine [periplasm]
   Genes: WP_017473438.1

36. Potassium transport via diffusion (extracellular to periplasm) (Ktex)
   Potassium [extracellular space] ⇌ Potassium [periplasm]
   Genes: WP_017473438.1

37. L-leucine transport via diffusion (extracellular to periplasm) (LEUtex)
   L-Leucine [extracellular space] ⇌ L-Leucine [periplasm]
   Genes: WP_017473438.1

38. L-lysine transport via diffusion (extracellular to periplasm) (LYStex)
   L-Lysine [extracellular space] ⇌ L-Lysine [periplasm]
   Genes: WP_017473438.1

39. 2-O-alpha-mannosyl-D-glycerate transport via diffusion (extracellular to periplasm) (MANGLYCtex)
   2(alpha-D-Mannosyl)-D-glycerate [extracellular space] ⇌ 2(alpha-D-Mannosyl)-D-glycerate [periplasm]

40. Melibiose transport via diffusion (extracellular to periplasm) (MELIBtex)
   Melibiose [extracellular space] ⇌ Melibiose [periplasm]

41. Methanol transport via diffusion (extracellular to periplasm) (MEOHtex)
   Methanol [extracellular space] ⇌ Methanol [periplasm]
   Genes: WP_017473438.1

42. Magnesium (Mg+2) transport via diffusion (extracellular to periplasm) (MG2tex)
   Magnesium [extracellular space] ⇌ Magnesium [periplasm]
   Genes: WP_017473438.1

43. Manganese (Mn+2) transport via diffusion (extracellular to periplasm) (MNtex)
   Mn2+ [extracellular space] ⇌ Mn2+ [periplasm]
   Genes: WP_017473438.1

44. Sodium transport via diffusion (extracellular to periplasm) (NAtex)
   Sodium [extracellular space] ⇌ Sodium [periplasm]
   Genes: WP_017473438.1

45. Ammonia transport via diffusion (extracellular to periplasm) (NH4tex)
   Ammonium [extracellular space] ⇌ Ammonium [periplasm]
   Genes: WP_017473438.1 (can also be spontaneous)

46. Nickel transport via diffusion (extracellular to periplasm) (NI2tex)
   Nickel [extracellular space] ⇌ Nickel [periplasm]
   Genes: WP_017473438.1

47. Nitrite transport via diffusion (extracellular to periplasm) (NO2tex)
   Nitrite [extracellular space] ⇌ Nitrite [periplasm]
   Genes: WP_017473438.1

48. Nitrate transport via diffusion (extracellular to periplasm) (NO3tex)
   Nitrate [extracellular space] ⇌ Nitrate [periplasm]
   Genes: WP_017473438.1

49. Phosphate transport via diffusion (extracellular to periplasm) (PItex)
   Phosphate [extracellular space] ⇌ Phosphate [periplasm]
   Genes: WP_017473438.1

50. Propionate transport via diffusion (PPAtex)
   Propionate (n-C3:0) [extracellular space] ⇌ Propionate (n-C3:0) [periplasm]
   Genes: WP_017473438.1

51. 3-phenylpropionate transport via diffusion (extracellular to periplasm) (PPPNtex)
   Phenylpropanoate [extracellular space] ⇌ Phenylpropanoate [periplasm]

52. L-Prolinylglycine transport via diffusion (extracellular to periplasm) (PROGLYtex)
   L-Prolinylglycine [extracellular space] ⇌ L-Prolinylglycine [periplasm]

53. L-proline transport via diffusion (extracellular to periplasm) (PROtex)
   L-Proline [extracellular space] ⇌ L-Proline [periplasm]

54. Putrescine transport via diffusion (extracellular to periplasm) (PTRCtex)
   Putrescine [extracellular space] ⇌ Putrescine [periplasm]

55. Pyruvate transport via diffusion (extracellular to periplasm) (PYRtex)
   Pyruvate [extracellular space] ⇌ Pyruvate [periplasm]
   Genes: WP_017473438.1

56. Ribose transport via diffusion (extracellular to periplasm) (RIBtex)
   D-Ribose [extracellular space] ⇌ D-Ribose [periplasm]

57. Sulfate transport via diffusion (extracellular to periplasm) (SO4tex)
   Sulfate [extracellular space] ⇌ Sulfate [periplasm]
   Genes: WP_017473438.1

58. Sucrose transport transport via diffusion (extracellular to periplasm) (SUCRtex)
   Sucrose [extracellular space] ⇌ Sucrose [periplasm]

59. L-valine transport via diffusion (extracellular to periplasm) (VALtex)
   L-Valine [extracellular space] ⇌ L-Valine [periplasm]
   Genes: WP_017473438.1

60. D-xylose transport via diffusion (extracellular to periplasm) (XYLtex)
   D-Xylose [extracellular space] ⇌ D-Xylose [periplasm]

61. L-xylulose transport via diffusion (extracellular to periplasm) (XYLUtex)
   L-Xylulose [extracellular space] ⇌ L-Xylulose [periplasm]

62. Zinc (Zn+2) transport via diffusion (extracellular to periplasm) (Zn2tex)
   Zinc [extracellular space] ⇌ Zinc [periplasm]
   Genes: WP_017473438.1